L-cysteine biosynthesis in Cohnella fermenti

Class: Amino-acid biosynthesis. Proteins placed by automatic annotation (unreviewed entries).

Sub-pathway: L-cysteine from L-serine
Step 1 of 2: serine O-acetyltransferase (EC 2.3.1.30). Genes: cysE (E6C55_12735, A0A4S4BVN2)
  L-serine + acetyl-CoA = O-acetyl-L-serine + CoA [RHEA:24560]
Step 2 of 2: cysteine synthase (EC 2.5.1.47). Genes: cysK (E6C55_31535, A0A4S4BF40), cysK (E6C55_19950, A0A4S4BMR8), cysK (E6C55_16510, A0A4S4BQN9), cysK (E6C55_05420, A0A4S4C7M3), cysK (E6C55_25200, A0A4V3WE27)
  O-acetyl-L-serine + hydrogen sulfide = L-cysteine + acetate [RHEA:14829]
